Biotin metabolism - Chanodichthys erythropterus (predatory carp)
KEGG pathway cery00780
Organism: Chanodichthys erythropterus (predatory carp) (Eukaryotes > Animals > Fishes > Cypriniformes)
Derived from the reference map by orthology, which does not show that the pathway is active here.
Class: Metabolism > Metabolism of cofactors and vitamins

[Reactions]
- Malonyl-[acp] methyl ester => 3-Ketoglutaryl-[acp] methyl ester. Malonyl-[acp] methyl ester + Malonyl-[acyl-carrier protein] <=> 3-Ketoglutaryl-[acp] methyl ester + CO2 + Acyl-carrier protein (R10115, EC 2.3.1.179). Catalysed by 3-oxoacyl-[acyl-carrier-protein] synthase II: oxsm (137037701).
- Glutaryl-[acp] methyl ester => 3-Ketopimeloyl-[acp] methyl ester. Glutaryl-[acp] methyl ester + Malonyl-[acyl-carrier protein] <=> 3-Ketopimeloyl-[acp] methyl ester + CO2 + Acyl-carrier protein (R10119, EC 2.3.1.179). Catalysed by 3-oxoacyl-[acyl-carrier-protein] synthase II: oxsm.
- Biotin => Biotinyl-5'-AMP. ATP + Biotin <=> Diphosphate + Biotinyl-5'-AMP (R01074, EC 6.3.4.10, 6.3.4.11, 6.3.4.15, 6.3.4.9). Catalysed by biotin---protein ligase: hlcs (137028454).
- Biotinyl-5'-AMP => Holo-[carboxylase]. Biotinyl-5'-AMP + Apo-[carboxylase] <=> AMP + Holo-[carboxylase] (R05145, EC 6.3.4.10, 6.3.4.11, 6.3.4.15, 6.3.4.9). Catalysed by biotin---protein ligase: hlcs.
- Biocytin => L-Lysine + Biotin. Biocytin + H2O <=> Biotin + L-Lysine (R01077, EC 3.5.1.12). Catalysed by biotinidase: btd (137037232).
